One subsystem of AGORA2 Capnocytophaga leadbetteri DSM 22902, a genome-scale metabolic model of Capnocytophaga leadbetteri DSM 22902, version 2.01: 30 reactions and 11 genes.

1. 3-deoxy-D-manno-octulosonic-acid 8-phosphate synthease, reversible, EC 2.5.1.55
   D-Arabinose 5-phosphate + Water + Phosphoenolpyruvate <-> 3-Deoxy-D-manno-octulosonate 8-phosphate + hydrogenphosphate  (cytosol)
   Genes: kdsA

2. 3-deoxy-manno-octulosonate-8-phosphatase, EC 3.1.3.45
   Water + 3-Deoxy-D-manno-octulosonate 8-phosphate -> 3-Deoxy-D-manno-2-octulosonate + hydrogenphosphate  (cytosol)
   Genes: C8P65_RS02845

3. 3-deoxy-manno-octulosonate cytidylyltransferase, EC 2.7.7.38
   CTP + 3-Deoxy-D-manno-2-octulosonate -> CMP-3-deoxy-D-manno-octulosonate + Diphosphate  (cytosol)
   Genes: kdsB

4. 3-deoxy-D-manno-octulosonic acid transferase, EC 2.4.99.13
   CMP-3-deoxy-D-manno-octulosonate + KDO-lipid IV(A) <-> CMP + proton + KDO(2)-lipid IV(A)  (cytosol)
   Genes: C8P65_RS11670

5. Endotoxin Synthesis (lauroyl transferase), EC 2.3.1.-
   Dodecanoyl-ACP (n-C12:0ACP) + KDO(2)-lipid IV(A) -> acyl carrier protein + KDO(2)-lipid IV(A) with laurate  (cytosol)
   Genes: C8P65_RS04160

6. Endotoxin Synthesis (myristoyl transferase), EC 2.3.1.-
   KDO(2)-lipid IV(A) with laurate + Myristoyl-ACP (n-C14:0ACP) -> acyl carrier protein + KDO(2)-lipid (A)  (cytosol)

7. heptosyltransferase I (LPS core synthesis), EC 2.4.1.-
   ADP-L-glycero-D-manno-heptose + KDO(2)-lipid (A) -> ADP + proton + heptosyl-kdo2-lipidA  (cytosol)

8. heptosyltransferase II (LPS core synthesis), EC 2.4.1.-
   ADP-L-glycero-D-manno-heptose + heptosyl-kdo2-lipidA -> ADP + proton + heptosyl-heptosyl-kdo2-lipidA  (cytosol)

9. LPS heptose kinase I (LPS core synthesis), EC 2.7.1.166
   ATP + heptosyl-heptosyl-kdo2-lipidA -> ADP + proton + phospho-heptosyl-heptosyl-kdo2-lipidA  (cytosol)

10. heptosyltransferase III (LPS core synthesis), EC 2.4.1.-
   ADP-L-glycero-D-manno-heptose + phospho-heptosyl-heptosyl-kdo2-lipidA -> ADP + proton + heptosyl-phospho-heptosyl-heptosyl-kdo2-lipidA  (cytosol)

11. LPS heptose kinase II (LPS core synthesis), EC 2.7.1.167
   ATP + heptosyl-phospho-heptosyl-heptosyl-kdo2-lipidA -> ADP + proton + phospho-heptosyl-phospho-heptosyl-heptosyl-kdo2-lipidA  (cytosol)

12. 3-deoxy-D-manno-octulosonic acid transferase III (LPS core biosynthesis), EC 2.4.99.12
   CMP-3-deoxy-D-manno-octulosonate + phospho-heptosyl-phospho-heptosyl-heptosyl-kdo2-lipidA -> CMP + proton + kdo-phospho-heptosyl-phospho-heptosyl-heptosyl-kdo2-lipidA  (cytosol)

13. rhamnosyltransferase I (LPS core biosynthesis), EC 2.4.1.-
   dTDP-L-rhamnose + kdo-phospho-heptosyl-phospho-heptosyl-heptosyl-kdo2-lipidA -> dTDP + proton + inner core oligosaccharide lipid A (E coli)  (cytosol)

14. glucosyltransferase I (LPS core synthesis), EC 2.4.1.-
   inner core oligosaccharide lipid A (E coli) + UDPglucose -> glucosyl-inner core oligosaccharide lipid A + proton + UDP  (cytosol)

15. galactosyltransferase I (LPS core synthesis), EC 2.4.1.-
   glucosyl-inner core oligosaccharide lipid A + UDPglucose -> galactosyl-glucosyl-inner core oligosaccharide lipid A + proton + UDP  (cytosol)

16. glucosyltransferase II (LPS core synthesis), EC 2.4.1.-
   galactosyl-glucosyl-inner core oligosaccharide lipid A + UDPglucose -> glucosyl-galactosyl-glucosyl-inner core oligosaccharide lipid A + proton + UDP  (cytosol)

17. glucosyltransferase III (LPS core synthesis), EC 2.4.1.-
   glucosyl-galactosyl-glucosyl-inner core oligosaccharide lipid A + UDPglucose -> glucosyl-glucosyl-galactosyl-glucosyl-inner core oligosaccharide lipid A + proton + UDP  (cytosol)

18. heptosyltransferase IV (LPS core synthesis), EC 2.4.1.56
   ADP-L-glycero-D-manno-heptose + glucosyl-glucosyl-galactosyl-glucosyl-inner core oligosaccharide lipid A -> ADP + core oligosaccharide lipid A + proton  (cytosol)

19. 3-deoxy-D-manno-octulosonic acid transferase, EC 2.4.99.12
   CMP-3-deoxy-D-manno-octulosonate + 2,3,23-Tetrakis(beta-hydroxymyristoyl)-D-glucosaminyl-1,6-beta-D-glucosamine 1,4-bisphosphate -> CMP + proton + KDO-lipid IV(A)  (cytosol)
   Genes: C8P65_RS11670

20. sedoheptulose 7-phosphate isomerase (reversible), EC 5.3.1.-
   Sedoheptulose 7-phosphate <-> D-Glycero-D-manno-heptose 7-phosphate  (cytosol)

21. D-glycero-D-manno-heptose 7-phosphate kinase, EC 2.7.1.167, 2.7.7.70
   ATP + D-Glycero-D-manno-heptose 7-phosphate -> ADP + D-Glycero-D-manno-heptose 1,7-bisphosphate + proton  (cytosol)

22. D-glycero-D-manno-heptose 1,7-bisphosphate phosphatase, EC 3.1.3.82, 3.1.3.83
   D-Glycero-D-manno-heptose 1,7-bisphosphate + Water -> D-Glycero-D-manno-heptose 1-phosphate + hydrogenphosphate  (cytosol)

23. D-glycero-D-manno-hepose 1-phosphate adenyltransferase, EC 2.7.1.167, 2.7.7.70
   ATP + D-Glycero-D-manno-heptose 1-phosphate + proton -> ADP-D-glycero-D-manno-heptose + Diphosphate  (cytosol)

24. ADP-D-glycero-D-manno-heptose epimerase, EC 5.1.3.20
   ADP-D-glycero-D-manno-heptose -> ADP-L-glycero-D-manno-heptose  (cytosol)

25. dTDP-4-dehydrorhamnose reductase, reversible, EC 1.1.1.133
   dTDP-4-dehydro-6-deoxy-L-mannose(2-) + proton + Nicotinamide adenine dinucleotide phosphate - reduced <-> dTDP-L-rhamnose + Nicotinamide adenine dinucleotide phosphate  (cytosol)
   Genes: rfbD

26. UDP-3-O-acetylglucosamine deacetylase, EC 3.5.1.108
   Water + UDP-3-O-(3-hydroxytetradecanoyl)-N-acetylglucosamine -> Acetate + UDP-3-O-(3-hydroxytetradecanoyl)-D-glucosamine  (cytosol)

27. UDP-3-O-(3-hydroxymyristoyl)glucosamine acyltransferase, EC 2.3.1.191
   (R)-3-Hydroxytetradecanoyl-[acyl-carrier protein] + UDP-3-O-(3-hydroxytetradecanoyl)-D-glucosamine -> acyl carrier protein + proton + UDP-2,3-bis(3-hydroxytetradecanoyl)glucosamine  (cytosol)
   Genes: C8P65_RS02990 or lpxD

28. Lipid A disaccaride synthase, EC 2.4.1.182
   2,3-Bis(3-hydroxytetradecanoyl)-beta-D-glucosaminyl 1-phosphate + UDP-2,3-bis(3-hydroxytetradecanoyl)glucosamine -> proton + Lipid A Disaccharide + UDP  (cytosol)
   Genes: lpxB

29. Tetraacyldisaccharide 4kinase, EC 2.7.1.130
   ATP + Lipid A Disaccharide -> ADP + proton + 2,3,23-Tetrakis(beta-hydroxymyristoyl)-D-glucosaminyl-1,6-beta-D-glucosamine 1,4-bisphosphate  (cytosol)
   Genes: lpxK

30. UDP-sugar hydrolase, EC 3.6.1.45
   Water + UDP-2,3-bis(3-hydroxytetradecanoyl)glucosamine -> 2 proton + 2,3-Bis(3-hydroxytetradecanoyl)-beta-D-glucosaminyl 1-phosphate + UMP  (cytosol)
   Genes: C8P65_RS05040

Subsystem: Lipopolysaccharide biosynthesis